N-acetylneuraminate degradation in Anaerococcus octavius

Class: Amino-sugar metabolism. Proteins placed by automatic annotation (unreviewed entries).

Sub-pathway: D-fructose 6-phosphate from N-acetylneuraminate
Step 3 of 5: N-acylglucosamine-6-phosphate 2-epimerase (EC 5.1.3.9). Genes: nanE (CYJ34_02565, A0A2I1MBV4)
  an N-acyl-D-glucosamine 6-phosphate = an N-acyl-D-mannosamine 6-phosphate [RHEA:23932]
